Vesicle trafficking > endocytic trafficking > ESCRT-mediated sorting > ESCRT-III complex > component VPS20
Hordeum vulgare, MapMan bin assignment (PLAZA 5.0)

Identifier: 22.4.1.3.1
Parent bin: Vesicle trafficking > endocytic trafficking > ESCRT-mediated sorting > ESCRT-III complex

Genes assigned to this bin (2):
- Horvu_MOREX_6H01G317100
- Horvu_MOREX_1H01G217300
